MapMan bin: Photosynthesis > calvin cycle > ribulose-1,5-bisphosphat carboxylase/oxygenase (RuBisCo) activity > RuBisCo assembly > assembly factor (RAF2)
Species: Tripterygium wilfordii
Database: MapMan bin assignment (PLAZA 5.0)
Identifier: 1.2.1.2.6
Parent bin: Photosynthesis > calvin cycle > ribulose-1,5-bisphosphat carboxylase/oxygenase (RuBisCo) activity > RuBisCo assembly

Genes assigned to this bin (1):
- TWI39G1091
